UDP-N-acetyl-alpha-D-glucosamine biosynthesis in Calocera cornea HHB12733

Class: Nucleotide-sugar biosynthesis. Proteins placed by automatic annotation (unreviewed entries).

Sub-pathway: N-acetyl-alpha-D-glucosamine 1-phosphate from alpha-D-glucosamine 6-phosphate (route I)
Step 1 of 2: glucosamine-phosphate N-acetyltransferase (EC 2.3.1.4). Genes: CALCODRAFT_485207 (A0A165EHQ2)
  D-glucosamine 6-phosphate + acetyl-CoA = N-acetyl-D-glucosamine 6-phosphate + CoA + H(+) [RHEA:10292]
Step 2 of 2: phosphoacetylglucosamine mutase (EC 5.4.2.3). Genes: CALCODRAFT_434726 (A0A165FRV9)
  N-acetyl-alpha-D-glucosamine 1-phosphate = N-acetyl-D-glucosamine 6-phosphate [RHEA:23804]

Sub-pathway: alpha-D-glucosamine 6-phosphate from D-fructose 6-phosphate
Step 1 of 1: glutamine--fructose-6-phosphate transaminase (isomerizing) (EC 2.6.1.16). Genes: CALCODRAFT_445832 (A0A165JZ01)
  D-fructose 6-phosphate + L-glutamine = D-glucosamine 6-phosphate + L-glutamate [RHEA:13237]

Not placed at a step:
Other members. Genes: CALCODRAFT_15429 (A0A165E8K3), CALCODRAFT_496358 (A0A165FV16), CALCODRAFT_483315 (A0A165FV49)
